Galactose metabolism in Desulfotruncus arcticus DSM 17038

Class: Carbohydrate metabolism. Proteins placed by automatic annotation (unreviewed entries).

Member: UDP-glucose 4-epimerase (EC 5.1.3.2). Genes: SAMN05660649_02124 (A0A1I2TA77)
  UDP-alpha-D-glucose = UDP-alpha-D-galactose [RHEA:22168]
